Organism: Acinetobacter baumannii. Proteins placed by automatic annotation (unreviewed entries).

Sub-pathway: protoheme from protoporphyrin-IX
Step 1 of 1: protoporphyrin ferrochelatase (EC 4.98.1.1); coproporphyrin ferrochelatase (EC 4.99.1.9). Genes: hemH (ABUW_3498, A0A059ZGM7)
  heme b + 2 H(+) = protoporphyrin IX + Fe(2+) [RHEA:22584]
  Fe-coproporphyrin III + 2 H(+) = coproporphyrin III + Fe(2+) [RHEA:49572]

Pathway: protoheme biosynthesis (porphyrin-containing compound metabolism) in Acinetobacter baumannii.
